Gut microbiome atlas model msp_1118: Pantothenate and CoA biosynthesis
Organism: unclassified Lachnospiraceae (metagenomic species pangenome msp_1118)
9 reactions.
The model file names no subsystems; reactions are grouped by the subsystem or pathway that their identifiers have in BiGG, VMH, KEGG or MetaCyc, so a group may be only a fragment of its pathway.

1. 2-Acetolactate pyruvate-lyase (carboxylating), EC 2.2.1.6, 4.1.3.18
   2 Pyruvate + H+ -> CO2 + ALCTT  (cytosol)

2. 2,3-Dihydroxy-3-methylbutanoate hydro-lyase, EC 4.2.1.9
   2,3-Dihydroxy-isovalerate -> H2O + 3-Methyl-2-oxobutanoate  (cytosol)

3. ATP:pantothenate 4'-phosphotransferase, EC 2.7.1.33, 2.7.1.34
   ATP + Pantetheine -> ADP + Phosphopantetheine  (cytosol)

4. ATP:pantetheine-4'-phosphate adenylyltransferase, EC 2.7.7.3
   ATP + Phosphopantetheine <-> PPi + Dephospho-CoA  (cytosol)

5. ATP:dephospho-CoA 3'-phosphotransferase, EC 2.7.1.24
   ATP + Dephospho-CoA -> ADP + CoA  (cytosol)

6. ATP:pantothenate 4'-phosphotransferase, EC 2.7.1.33
   ATP + N-Pantothenoylcysteine <-> ADP + (R)-4'-Phosphopantothenoyl-L-cysteine  (cytosol)

7. N-[(R)-4'-Phosphopantothenoyl]-L-cysteine carboxy-lyase, EC 4.1.1.36
   H+ + (R)-4'-Phosphopantothenoyl-L-cysteine -> CO2 + Phosphopantetheine  (cytosol)

8. ATP:pantothenate 4'-phosphotransferase, EC 2.7.1.33
   ATP + PAN -> ADP + 4-phosphopantothenate  (cytosol)

9. phosphopantothenate-cysteine ligase, EC 6.3.2.5
   CTP + L-Cysteine + 4-phosphopantothenate -> PPi + CMP + (R)-4'-Phosphopantothenoyl-L-cysteine  (cytosol)